Lipid metabolism > galactolipid and sulfolipid biosynthesis > phosphatidate phosphatase
Amborella trichopoda, MapMan bin assignment (PLAZA 5.0)

Identifier: 5.3.1
Parent bin: Lipid metabolism > galactolipid and sulfolipid biosynthesis

Genes assigned to this bin (3):
- ATR0100G035
- ATR0759G030
- ATR0144G015
